Receptor: MELTF
Organism: Callithrix jacchus

Ligands in cell-cell communication lists:
- PLG: listed by ConnectomeDB2025; inferred from the human pair; PMID 15936756